MapMan bin: Cell cycle organisation > organellar DNA replication > DNA recombination > Holliday junction resolvase (MOC1)
Species: Prasinoderma coloniale
Database: MapMan bin assignment (PLAZA 5.0)
Identifier: 13.5.7.3
Parent bin: Cell cycle organisation > organellar DNA replication > DNA recombination

Genes assigned to this bin (1):
- PRCOL_00003518
